Organism: Lobosporangium transversale. Proteins placed by automatic annotation (unreviewed entries).

Sub-pathway: N(2)-acetyl-L-ornithine from L-glutamate
Step 1 of 4: amino-acid N-acetyltransferase (EC 2.3.1.1). Genes: BCR41DRAFT_328592 (A0A1Y2GA39)
  L-glutamate + acetyl-CoA = N-acetyl-L-glutamate + CoA + H(+) [RHEA:24292]

Not placed at a step:
Other members. Genes: BCR41DRAFT_338242 (A0A1Y2GK52), BCR41DRAFT_319917 (A0A1Y2GVU9), BCR41DRAFT_419139 (A0A1Y2GZW9)

Pathway: L-arginine biosynthesis (amino-acid biosynthesis) in Lobosporangium transversale.
